Ubiquinone biosynthesis in Gallibacterium anatis UMN179

Genome GCF_000209675.1 (Gammaproteobacteria); 7 of 9 orthologous groups present.

- UbiC, Chorismate lyase (COG3161; EC 4.1.3.40): UMN179_RS04520 (WP_013745707.1, 171 aa)
- UbiA, 4-hydroxybenzoate polyprenyltransferase (COG0382; EC 2.5.1.39): UMN179_RS06745 (WP_013746120.1, 286 aa)
- UbiD, 3-polyprenyl-4-hydroxybenzoate decarboxylase catalytic subunit (COG0043; EC 4.1.1.98): UMN179_RS09665 (WP_013746699.1, 487 aa)
- UbiX, 3-polyprenyl-4-hydroxybenzoate decarboxylase partner subunit (COG0163; EC 2.5.1.129): UMN179_RS07945 (WP_013746354.1, 189 aa)
- UbiH, 2-polyprenyl-6-methoxyphenol hydroxylase (COG0654; EC 1.14.13.240): UMN179_RS02230 (WP_013745270.1, 393 aa), UMN179_RS04215 (WP_013745650.1, 406 aa), UMN179_RS04220 (WP_013745651.1, 395 aa)
- AarF, Probable protein kinase of UbiI (COG0661): UMN179_RS10500 (WP_013746855.1, 546 aa)
- UbiG, 2-polyprenyl-6-hydroxyphenol methylase (COG2227; EC 2.1.1.222): UMN179_RS01475 (WP_013745121.1, 247 aa)
Not found in this genome: COQ7 (COG2941), COQ4 (COG5031)
